A KEGG organism pathway
Organism: Aeromonas caviae (Prokaryotes > Bacteria > other Gammaproteobacteria > Aeromonas)
Derived from the reference map by orthology, which does not show that the pathway is active here.
Only part of this genome's gene assignments is listed here.

## Reactions
* L-Aspartate => 4-Phospho-L-aspartate. ATP + L-Aspartate <=> ADP + 4-Phospho-L-aspartate (R00480, EC 2.7.2.4). Catalysed by bifunctional aspartokinase / homoserine dehydrogenase 1: VI35_14605; bifunctional aspartokinase / homoserine dehydrogenase 2: VI35_02950.
* Sulfate => Adenylyl sulfate. ATP + Sulfate <=> Diphosphate + Adenylyl sulfate (R00529, EC 2.7.7.4). Catalysed by sulfate adenylyltransferase subunit 1: VI35_03525; sulfate adenylyltransferase subunit 2: VI35_03520.
* Pyruvate + L-Aspartate 4-semialdehyde => (2S,4S)-4-Hydroxy-2,3,4,5-tetrahydrodipicolinate. L-Aspartate 4-semialdehyde + Pyruvate <=> (2S,4S)-4-Hydroxy-2,3,4,5-tetrahydrodipicolinate + H2O (R10147, EC 4.3.3.7). Catalysed by 4-hydroxy-tetrahydrodipicolinate synthase: VI35_02700.
* (2S,4S)-4-Hydroxy-2,3,4,5-tetrahydrodipicolinate => 2,3,4,5-Tetrahydrodipicolinate. 2,3,4,5-Tetrahydrodipicolinate + NAD+ + H2O <=> (2S,4S)-4-Hydroxy-2,3,4,5-tetrahydrodipicolinate + NADH + H+ (R04198, EC 1.17.1.8). Catalysed by 4-hydroxy-tetrahydrodipicolinate reductase: VI35_13120.
* (2S,4S)-4-Hydroxy-2,3,4,5-tetrahydrodipicolinate => 2,3,4,5-Tetrahydrodipicolinate. 2,3,4,5-Tetrahydrodipicolinate + NADP+ + H2O <=> (2S,4S)-4-Hydroxy-2,3,4,5-tetrahydrodipicolinate + NADPH + H+ (R04199, EC 1.17.1.8). Catalysed by 4-hydroxy-tetrahydrodipicolinate reductase: VI35_13120.

## Other genes on the map
* asd (VI35_09565): aspartate-semialdehyde dehydrogenase [K00133; EC 1.2.1.11]
* VI35_12800: aspartate-semialdehyde dehydrogenase [K00133; EC 1.2.1.11]

The pathway described above: Monobactam biosynthesis - Aeromonas caviae
KEGG pathway acav00261
Class: Metabolism > Biosynthesis of other secondary metabolites
